# LOC105162363 targets

Organism: Sesamum indicum
Source: PlantRegMap
Method: promoter scan with the factor's binding motif, no further support

Genes with the motif in their promoter (575):
LOC105155384, LOC105155386, LOC105155407, LOC105155426, LOC105155527, LOC105155570, LOC105155596, LOC105155604, LOC105155610, LOC105155708, LOC105155712, LOC105155731, LOC105155762, LOC105155812, LOC105155826, LOC105155931, LOC105155999, LOC105156004, LOC105156041, LOC105156115, LOC105156140, LOC105156259, LOC105156299, LOC105156328, LOC105156342,
LOC105156343, LOC105156382, LOC105156488, LOC105156490, LOC105156647, LOC105156691, LOC105156720, LOC105156725, LOC105156796, LOC105156837, LOC105156840, LOC105156873, LOC105156944, LOC105156947, LOC105156965, LOC105157071, LOC105157146, LOC105157156, LOC105157158, LOC105157205, LOC105157440, LOC105157458, LOC105157592, LOC105157643, LOC105157655,
LOC105157694, LOC105157719, LOC105157736, LOC105157751, LOC105157853, LOC105157986, LOC105157994, LOC105158082, LOC105158086, LOC105158196, LOC105158208, LOC105158281, LOC105158296, LOC105158358, LOC105158399, LOC105158443, LOC105158458, LOC105158523, LOC105158536, LOC105158539, LOC105158543, LOC105158546, LOC105158559, LOC105158594, LOC105158682,
LOC105158771, LOC105158875, LOC105158894, LOC105158926, LOC105158927, LOC105158987, LOC105159219, LOC105159241, LOC105159311, LOC105159342, LOC105159395, LOC105159399, LOC105159400, LOC105159401, LOC105159429, LOC105159439, LOC105159600, LOC105159643, LOC105159660, LOC105159688, LOC105159689, LOC105159801, LOC105159866, LOC105159920, LOC105159995,
LOC105160024, LOC105160053, LOC105160095, LOC105160221, LOC105160373, LOC105160376, LOC105160404, LOC105160453, LOC105160474, LOC105160539, LOC105160577, LOC105160623, LOC105160751, LOC105160783, LOC105160794, LOC105160860, LOC105160885, LOC105160909, LOC105160941, LOC105160949, LOC105161013, LOC105161034, LOC105161053, LOC105161084, LOC105161115,
LOC105161128, LOC105161226, LOC105161291, LOC105161382, LOC105161407, LOC105161479, LOC105161584, LOC105161586, LOC105161849, LOC105161860, LOC105161882, LOC105161883, LOC105161950, LOC105161977, LOC105161984, LOC105162008, LOC105162039, LOC105162090, LOC105162120, LOC105162178, LOC105162188, LOC105162226, LOC105162313, LOC105162317, LOC105162390,
LOC105162431, LOC105162436, LOC105162444, LOC105162579, LOC105162753, LOC105162793, LOC105162806, LOC105162809, LOC105162832, LOC105162882, LOC105162909, LOC105162931, LOC105163035, LOC105163038, LOC105163061, LOC105163062, LOC105163070, LOC105163094, LOC105163100, LOC105163110, LOC105163123, LOC105163139, LOC105163236, LOC105163240, LOC105163257,
LOC105163274, LOC105163360, LOC105163364, LOC105163370, LOC105163377, LOC105163500, LOC105163506, LOC105163553, LOC105163575, LOC105163612, LOC105163623, LOC105163629, LOC105163697, LOC105163819, LOC105163869, LOC105163996, LOC105164101, LOC105164165, LOC105164167, LOC105164314, LOC105164393, LOC105164453, LOC105164493, LOC105164531, LOC105164536,
LOC105164545, LOC105164634, LOC105164666, LOC105164708, LOC105164715, LOC105164793, LOC105164942, LOC105165011, LOC105165030, LOC105165049, LOC105165112, LOC105165180, LOC105165222, LOC105165223, LOC105165265, LOC105165292, LOC105165312, LOC105165314, LOC105165360, LOC105165369, LOC105165370, LOC105165371, LOC105165383, LOC105165424, LOC105165435,
LOC105165459, LOC105165506, LOC105165513, LOC105165560, LOC105165633, LOC105165704, LOC105165804, LOC105165877, LOC105165927, LOC105165970, LOC105165971, LOC105165976, LOC105165999, LOC105166041, LOC105166113, LOC105166151, LOC105166204, LOC105166323, LOC105166329, LOC105166340, LOC105166349, LOC105166360, LOC105166459, LOC105166494, LOC105166590,
LOC105166598, LOC105166602, LOC105166798, LOC105166934, LOC105166976, LOC105166979, LOC105167026, LOC105167147, LOC105167165, LOC105167274, LOC105167359, LOC105167360, LOC105167395, LOC105167415, LOC105167419, LOC105167477, LOC105167579, LOC105167582, LOC105167630, LOC105167713, LOC105167774, LOC105167785, LOC105167849, LOC105167948, LOC105168022,
LOC105168036, LOC105168116, LOC105168160, LOC105168174, LOC105168175, LOC105168260, LOC105168267, LOC105168337, LOC105168478, LOC105168513, LOC105168662, LOC105168776, LOC105168804, LOC105168821, LOC105168860, LOC105168870, LOC105168873, LOC105168898, LOC105168975, LOC105169003, LOC105169033, LOC105169064, LOC105169071, LOC105169105, LOC105169122,
LOC105169125, LOC105169161, LOC105169225, LOC105169267, LOC105169313, LOC105169344, LOC105169361, LOC105169363, LOC105169384, LOC105169430, LOC105169535, LOC105169546, LOC105169596, LOC105169649, LOC105169702, LOC105169721, LOC105169787, LOC105169794, LOC105169816, LOC105169823, LOC105169826, LOC105169885, LOC105169912, LOC105170116, LOC105170184,
LOC105170205, LOC105170280, LOC105170282, LOC105170422, LOC105170425, LOC105170528, LOC105170552, LOC105170557, LOC105170598, LOC105170665, LOC105170678, LOC105170708, LOC105170777, LOC105170830, LOC105170892, LOC105170948, LOC105170995, LOC105171133, LOC105171149, LOC105171171, LOC105171188, LOC105171276, LOC105171324, LOC105171388, LOC105171389,
LOC105171485, LOC105171567, LOC105171646, LOC105171684, LOC105171735, LOC105171796, LOC105171828, LOC105171935, LOC105171982, LOC105171988, LOC105172239, LOC105172280, LOC105172287, LOC105172334, LOC105172384, LOC105172385, LOC105172448, LOC105172502, LOC105172544, LOC105172575, LOC105172604, LOC105172618, LOC105172621, LOC105172679, LOC105172688,
LOC105172694, LOC105172751, LOC105172917, LOC105172929, LOC105172954, LOC105172955, LOC105172974, LOC105172997, LOC105173034, LOC105173039, LOC105173054, LOC105173121, LOC105173123, LOC105173190, LOC105173287, LOC105173295, LOC105173335, LOC105173374, LOC105173398, LOC105173530, LOC105173545, LOC105173698, LOC105173709, LOC105173767, LOC105173786,
LOC105173789, LOC105173873, LOC105173940, LOC105173989, LOC105174052, LOC105174059, LOC105174075, LOC105174106, LOC105174142, LOC105174209, LOC105174216, LOC105174308, LOC105174309, LOC105174336, LOC105174343, LOC105174383, LOC105174406, LOC105174448, LOC105174495, LOC105174502, LOC105174588, LOC105174629, LOC105174654, LOC105174728, LOC105174752,
LOC105174756, LOC105174769, LOC105174780, LOC105174795, LOC105174806, LOC105174812, LOC105174815, LOC105174847, LOC105174864, LOC105174873, LOC105174892, LOC105174977, LOC105175000, LOC105175017, LOC105175032, LOC105175120, LOC105175152, LOC105175182, LOC105175184, LOC105175189, LOC105175279, LOC105175329, LOC105175333, LOC105175355, LOC105175356,
LOC105175366, LOC105175404, LOC105175447, LOC105175457, LOC105175521, LOC105175529, LOC105175534, LOC105175552, LOC105175562, LOC105175581, LOC105175654, LOC105175665, LOC105175675, LOC105175707, LOC105175711, LOC105175737, LOC105175897, LOC105176019, LOC105176031, LOC105176157, LOC105176189, LOC105176230, LOC105176307, LOC105176322, LOC105176358,
LOC105176414, LOC105176477, LOC105176482, LOC105176495, LOC105176574, LOC105176599, LOC105176648, LOC105176693, LOC105176724, LOC105176799, LOC105176842, LOC105176918, LOC105177040, LOC105177124, LOC105177131, LOC105177158, LOC105177274, LOC105177275, LOC105177316, LOC105177322, LOC105177324, LOC105177330, LOC105177337, LOC105177366, LOC105177390,
LOC105177437, LOC105177438, LOC105177461, LOC105177481, LOC105177543, LOC105177692, LOC105177713, LOC105177794, LOC105177879, LOC105177912, LOC105177942, LOC105178031, LOC105178060, LOC105178116, LOC105178173, LOC105178204, LOC105178229, LOC105178289, LOC105178309, LOC105178339, LOC105178378, LOC105178393, LOC105178406, LOC105178424, LOC105178453,
LOC105178513, LOC105178535, LOC105178550, LOC105178615, LOC105178674, LOC105178703, LOC105178750, LOC105178809, LOC105178811, LOC105178815, LOC105178857, LOC105178861, LOC105178926, LOC105178959, LOC105179023, LOC105179048, LOC105179093, LOC105179097, LOC105179098, LOC105179128, LOC105179164, LOC105179334, LOC105179347, LOC105179434, LOC105179470,
LOC105179542, LOC105179653, LOC105179678, LOC105179690, LOC105179708, LOC105179778, LOC105179819, LOC105179824, LOC105179825, LOC105179865, LOC105179896, LOC105179909, LOC105179920, LOC105179934, LOC105179967, LOC105179980, LOC105179992, LOC105180198, LOC105180224, LOC105180277, LOC105180284, LOC105180352, TRNAN-GUU, TRNAR-UCG, TRNAV-CAC

Product: bHLH transcription factor RHL1
